IMP biosynthesis via de novo pathway in Bradyrhizobium lablabi

Class: Purine metabolism. Proteins placed by automatic annotation (unreviewed entries).

Sub-pathway: IMP from 5-formamido-1-(5-phospho-D-ribosyl)imidazole-4-carboxamide
Step 1 of 1: IMP cyclohydrolase (EC 3.5.4.10); phosphoribosylaminoimidazolecarboxamide formyltransferase (EC 2.1.2.3). Genes: purH (SAMN05444159_4011, A0A1M6US51)
  IMP + H2O = 5-formamido-1-(5-phospho-D-ribosyl)imidazole-4-carboxamide [RHEA:18445]
  (6R)-10-formyltetrahydrofolate + 5-amino-1-(5-phospho-beta-D-ribosyl)imidazole-4-carboxamide = 5-formamido-1-(5-phospho-D-ribosyl)imidazole-4-carboxamide + (6S)-5,6,7,8-tetrahydrofolate [RHEA:22192]

Sub-pathway: N(1)-(5-phospho-D-ribosyl)glycinamide from 5-phospho-alpha-D-ribose 1-diphosphate
Step 1 of 2: amidophosphoribosyltransferase (EC 2.4.2.14). Genes: purF (CQ14_18055, A0A0R3N608), purF (SAMN05444159_0428, A0A1M6IPT3)
  5-phospho-beta-D-ribosylamine + L-glutamate + diphosphate = 5-phospho-alpha-D-ribose 1-diphosphate + L-glutamine + H2O [RHEA:14905]
Step 2 of 2: phosphoribosylamine--glycine ligase (EC 6.3.4.13). Genes: purD (CQ14_36805, A0A0R3MDK9), purD (SAMN05444159_5257, A0A1M6YL87)
  5-phospho-beta-D-ribosylamine + glycine + ATP = N(1)-(5-phospho-beta-D-ribosyl)glycinamide + ADP + phosphate + H(+) [RHEA:17453]

Sub-pathway: N(2)-formyl-N(1)-(5-phospho-D-ribosyl)glycinamide from N(1)-(5-phospho-D-ribosyl)glycinamide (10-formyl THF route)
Step 1 of 1: phosphoribosylglycinamide formyltransferase 1 (EC 2.1.2.2). Genes: purN (CQ14_18515, A0A0R3N140), purN (SAMN05444159_0368, A0A1M6II51)
  N(1)-(5-phospho-beta-D-ribosyl)glycinamide + (6R)-10-formyltetrahydrofolate = N(2)-formyl-N(1)-(5-phospho-beta-D-ribosyl)glycinamide + (6S)-5,6,7,8-tetrahydrofolate + H(+) [RHEA:15053]

Sub-pathway: 5-amino-1-(5-phospho-D-ribosyl)imidazole from N(2)-formyl-N(1)-(5-phospho-D-ribosyl)glycinamide
Step 1 of 2: phosphoribosylformylglycinamidine synthase (EC 6.3.5.3). Genes: purS (CQ14_22050, A0A0R3MMJ5), purL (CQ14_22105, A0A0R3MN51), purS (SAMN05444159_6364, A0A1M7C2Q3), purL (SAMN05444159_6371, A0A1M7C3G7)
  N(2)-formyl-N(1)-(5-phospho-beta-D-ribosyl)glycinamide + L-glutamine + ATP + H2O = 2-formamido-N(1)-(5-O-phospho-beta-D-ribosyl)acetamidine + L-glutamate + ADP + phosphate + H(+) [RHEA:17129]
Step 1 of 2: phosphoribosylformylglycinamidine synthase (EC 6.3.5.3); glutaminase (EC 3.5.1.2). Genes: purQ (CQ14_22065, A0A0R3MLR4), purQ (SAMN05444159_6365, A0A1M7C2U5)
  N(2)-formyl-N(1)-(5-phospho-beta-D-ribosyl)glycinamide + L-glutamine + ATP + H2O = 2-formamido-N(1)-(5-O-phospho-beta-D-ribosyl)acetamidine + L-glutamate + ADP + phosphate + H(+) [RHEA:17129]
  L-glutamine + H2O = L-glutamate + NH4(+) [RHEA:15889]
Step 2 of 2: phosphoribosylformylglycinamidine cyclo-ligase (EC 6.3.3.1). Genes: purM (CQ14_18510, A0A0R3N6N5), purM (SAMN05444159_0369, A0A1M6IIC2)
  2-formamido-N(1)-(5-O-phospho-beta-D-ribosyl)acetamidine + ATP = 5-amino-1-(5-phospho-beta-D-ribosyl)imidazole + ADP + phosphate + H(+) [RHEA:23032]

Sub-pathway: 5-amino-1-(5-phospho-D-ribosyl)imidazole-4-carboxylate from 5-amino-1-(5-phospho-D-ribosyl)imidazole (N5-CAIR route)
Step 1 of 2: 5-(carboxyamino)imidazole ribonucleotide synthase (EC 6.3.4.18). Genes: purK (CQ14_14865, A0A0R3MV87), purK (SAMN05444159_2702, A0A1M6QKJ5)
  5-amino-1-(5-phospho-beta-D-ribosyl)imidazole + hydrogencarbonate + ATP = 5-carboxyamino-1-(5-phospho-D-ribosyl)imidazole + ADP + phosphate + 2 H(+) [RHEA:19317]
Step 2 of 2: 5-(carboxyamino)imidazole ribonucleotide mutase (EC 5.4.99.18). Genes: purE (CQ14_14870, A0A0R3N2B4), purE (SAMN05444159_2701, A0A1M6QKA8)
  5-carboxyamino-1-(5-phospho-D-ribosyl)imidazole + H(+) = 5-amino-1-(5-phospho-D-ribosyl)imidazole-4-carboxylate [RHEA:13193]

Sub-pathway: 5-amino-1-(5-phospho-D-ribosyl)imidazole-4-carboxamide from 5-amino-1-(5-phospho-D-ribosyl)imidazole-4-carboxylate
Step 1 of 2: phosphoribosylaminoimidazolesuccinocarboxamide synthase (EC 6.3.2.6). Genes: purC (CQ14_15890, A0A0R3MEN9), purC (CQ14_22045, A0A0R3MU75), purC (SAMN05444159_3713, A0A1M6TVU2), purC (SAMN05444159_6363, A0A1M7C2F4)
  5-amino-1-(5-phospho-D-ribosyl)imidazole-4-carboxylate + L-aspartate + ATP = (2S)-2-[5-amino-1-(5-phospho-beta-D-ribosyl)imidazole-4-carboxamido]succinate + ADP + phosphate + 2 H(+) [RHEA:22628]
Step 2 of 2: adenylosuccinate lyase (EC 4.3.2.2). Genes: SAMN05444159_6390 (A0A1M7C5S1)
  N(6)-(1,2-dicarboxyethyl)-AMP = fumarate + AMP [RHEA:16853]
  (2S)-2-[5-amino-1-(5-phospho-beta-D-ribosyl)imidazole-4-carboxamido]succinate = 5-amino-1-(5-phospho-beta-D-ribosyl)imidazole-4-carboxamide + fumarate [RHEA:23920]
Step 2 of 2: adenylosuccinate lyase (EC 4.3.2.2). Genes: CQ14_22250 (A0A0R3MTA8)
  (2S)-2-[5-amino-1-(5-phospho-beta-D-ribosyl)imidazole-4-carboxamido]succinate = 5-amino-1-(5-phospho-beta-D-ribosyl)imidazole-4-carboxamide + fumarate [RHEA:23920]
  N(6)-(1,2-dicarboxyethyl)-AMP = fumarate + AMP [RHEA:16853]

Sub-pathway: formate from 10-formyl-5,6,7,8-tetrahydrofolate
Step 1 of 1: formyltetrahydrofolate deformylase (EC 3.5.1.10). Genes: purU (CQ14_32015, A0A0R3MUA1), purU (SAMN05444159_6079, A0A1M7B8X8)
  (6R)-10-formyltetrahydrofolate + H2O = (6S)-5,6,7,8-tetrahydrofolate + formate + H(+) [RHEA:19833]
